Ubiquinone and other terpenoid-quinone biosynthesis in Shewanella sp. (strain ANA-3)
Subsystem of Path2Models BMID000000141152, a genome-scale metabolic model of Shewanella sp. (strain ANA-3). It holds 30 reactions and 33 genes.
The model assigns no subsystems; reactions are grouped by the KEGG pathway of their KEGG reaction, so a group may be only a fragment of its pathway. Arrows are two-way because the pipeline did not curate directions.

reaction | equation | compartment | EC | gene rule | PMID
4-(2-carboxyphenyl)-4-oxobutanoyl-CoA dehydratase (cyclizing) | H2O + 1,4-dihydroxy-2-naphthoyl-CoA(4-) <-> H(+) + 4-(2'-carboxyphenyl)-4-oxobutyryl-CoA | intracellular | 4.1.3.36 | Shewana3_4123 or MetaCyc_GJ9K_4253_MONOMER | -
O-Succinylbenzoate:CoA ligase (AMP-forming) | diphosphate(3-) + AMP + 4-(2'-carboxyphenyl)-4-oxobutyryl-CoA <-> CoA + 2-succinatobenzoate + ATP | intracellular | 6.2.1.26 | Shewana3_3968 | -
(1R,6R)-6-hydroxy-2-succinylcyclohexa-2,4-diene-1-carboxylate hydrolyase (2-succinylbenzoate-forming) | 2-succinatobenzoate + H2O <-> (1R,6R)-2-(3-carboxylatopropanoyl)-6-hydroxycyclohexa-2,4-diene-1-carboxylate | intracellular | 4.2.1.113 | Shewana3_3967 or MetaCyc_GJ9K_4094_MONOMER | -
2-succinyl-6-hydroxy-2,4-cyclohexadiene-1-carboxylate synthase | (1R,6R)-2-(3-carboxylatopropanoyl)-6-hydroxycyclohexa-2,4-diene-1-carboxylate + pyruvate <-> 2-succinyl-5-enolpyruvyl-6-hydroxy-3-cyclohexene-1-carboxylate | intracellular | 4.2.99.20 | Shewana3_3966 | -
2-succinyl-5-enolpyruvyl-6-hydroxy-3-cyclohexene-1-carboxylate synthase | H(+) + 2-oxoglutarate + isochorismate(2-) <-> CO(2) + 2-succinyl-5-enolpyruvyl-6-hydroxy-3-cyclohexene-1-carboxylate | intracellular | 2.2.1.9 | Shewana3_3965 or MetaCyc_GJ9K_4092_MONOMER | -
4-hydroxy-3-polyprenylbenzoate carboxy-lyase | H(+) + 4-Hydroxy-3-polyprenylbenzoate <-> CO(2) + 2-Polyprenylphenol | intracellular | 4.1.1.- | Shewana3_0506 or Shewana3_0792 | -
2-polyprenylphenol,NADPH:oxygen oxidoreductase (6-hydroxylating) | H2O + NADP(+) + 2-Polyprenyl-6-hydroxyphenol <-> H(+) + dioxygen + 2-Polyprenylphenol + NADPH | intracellular | - | Shewana3_3727 | -
R04987 | 3-(all-trans-octaprenyl)benzene-1,2-diol + H2O + NADP(+) <-> H(+) + 2-octaprenylphenol + dioxygen + NADPH | intracellular | 1.14.13.- | Shewana3_3727 or MetaCyc_GJ9K_3840_MONOMER | -
3-octaprenyl-4-hydroxybenzoate carboxy-lyase | H(+) + 4-hydroxy-3-octaprenylbenzoate <-> CO(2) + 2-octaprenylphenol | intracellular | 4.1.1.- | Shewana3_0506 or Shewana3_0792 or MetaCyc_GJ9K_527_MONOMER | -
4-Hydroxyphenylpyruvate:oxygen oxidoreductase (hydroxylating,decarboxylating) | CO(2) + homogentisate <-> 3-(4-hydroxyphenyl)pyruvate + dioxygen | intracellular | 1.13.11.27 | Shewana3_2482 or MetaCyc_GJ9K_2578_MONOMER | -
L-tyrosine:2-oxoglutarate aminotransferase | 2-oxoglutarate + L-tyrosine zwitterion <-> 3-(4-hydroxyphenyl)pyruvate + L-glutamate | intracellular | 2.6.1.1, 2.6.1.5, 2.6.1.57, 2.6.1.9 | Shewana3_1974 or Shewana3_1852 or Shewana3_2121 or MetaCyc_GJ9K_2052_MONOMER | -
R08773 | H2O + 2-Polyprenyl-6-methoxy-1,4-benzoquinone <-> dioxygen + 2-Polyprenyl-6-methoxyphenol | intracellular | 1.14.13.- | Shewana3_3503 | -
S-adenosyl-L-methionine:3-polyprenylcatechol 1-O-methyltransferase | H(+) + S-adenosyl-L-homocysteine + 2-Polyprenyl-6-methoxyphenol <-> S-adenosyl-L-methionine + 2-Polyprenyl-6-hydroxyphenol | intracellular | 2.1.1.222 | Shewana3_1971 | -
S-adenosyl-L-methionine:3-(all-trans-octaprenyl)benzene-1,2-diol 2-O-methyltransferase | H(+) + 2-methoxy-6-(all-trans-octaprenyl)phenol + S-adenosyl-L-homocysteine <-> S-adenosyl-L-methionine + 3-(all-trans-octaprenyl)benzene-1,2-diol | intracellular | 2.1.1.222, 2.1.1.64 | Shewana3_1971 or MetaCyc_GJ9K_2049_MONOMER | -
R08781 | S-adenosyl-L-homocysteine + Ubiquinone <-> S-adenosyl-L-methionine + 2-Polyprenyl-3-methyl-5-hydroxy-6-methoxy-1,4-benzoquinone | intracellular | 2.1.1.114, 2.1.1.64 | Shewana3_1971 | -
R08775 | H2O + NADP(+) + 2-Polyprenyl-3-methyl-5-hydroxy-6-methoxy-1,4-benzoquinone <-> H(+) + dioxygen + NADPH + 2-Polyprenyl-3-methyl-6-methoxy-1,4-benzoquinone | intracellular | 1.14.13.- | Shewana3_1010 | -
R08774 | S-adenosyl-L-homocysteine + 2-Polyprenyl-3-methyl-6-methoxy-1,4-benzoquinone <-> S-adenosyl-L-methionine + 2-Polyprenyl-6-methoxy-1,4-benzoquinone | intracellular | 2.1.1.201 | Shewana3_3725 | -
R05614 | H(+) + S-adenosyl-L-homocysteine + Ubiquinone-8 <-> S-adenosyl-L-methionine + 5-hydroxy-6-methoxy-3-methyl-2-octaprenyl-1,4-benzoquinone | intracellular | 2.1.1.64 | Shewana3_1971 | -
2-Octaprenyl-3-methyl-6-methoxy-1,4-benzoquinone ,NADPH2:oxygen oxidoreductase | H2O + NADP(+) + 5-hydroxy-6-methoxy-3-methyl-2-octaprenyl-1,4-benzoquinone <-> H(+) + dioxygen + NADPH + 2-Octaprenyl-3-methyl-6-methoxy-1,4-benzoquinone | intracellular | 1.14.13.- | Shewana3_1010 | -
methyltransferase | H(+) + S-adenosyl-L-homocysteine + 2-Octaprenyl-3-methyl-6-methoxy-1,4-benzoquinone <-> S-adenosyl-L-methionine + 6-methoxy-2-octaprenyl-1,4-benzoquinone | intracellular | 2.1.1.163, 2.1.1.201 | Shewana3_3725 | -
R04989 | 2-methoxy-6-(all-trans-octaprenyl)phenol + dioxygen + NADPH <-> 6-methoxy-2-octaprenyl-1,4-benzoquinone + H2O + NADP(+) | intracellular | 1.14.13.- | Shewana3_3503 | -
R06859 | H(+) + Phylloquinone + S-adenosyl-L-homocysteine <-> S-adenosyl-L-methionine + demethylphylloquinone | intracellular | 2.1.1.163 | Shewana3_3725 | -
R06858 | 1,4-dihydroxy-2-naphthoate + Phytyl diphosphate <-> diphosphate(3-) + CO(2) + demethylphylloquinone | intracellular | 2.5.1.- | Shewana3_1686 | -
all-trans-polyprenyl diphosphate:1,4-dihydroxy-2-naphthoate polyprenyltransferase | 1,4-dihydroxy-2-naphthoate + all-trans-Octaprenyl diphosphate <-> diphosphate(3-) + CO(2) + 2-Demethylmenaquinone | intracellular | 2.5.1.74 | Shewana3_1686 | -
S-adenosyl-L-methione:demethylmenaquinone methyltransferase | H(+) + S-adenosyl-L-homocysteine + Menaquinone <-> S-adenosyl-L-methionine + 2-Demethylmenaquinone | intracellular | 2.1.1.163 | Shewana3_3725 | -
Polyisopentenylpyrolinate:4-hydroxybenzoate nonaprenyltransferase | H(+) + diphosphate(3-) + 4-Hydroxy-3-polyprenylbenzoate <-> 4-hydroxybenzoate + all-trans-Polyprenyl diphosphate | intracellular | 2.5.1.-, 2.5.1.39 | Shewana3_0470 | -
chorismate pyruvate-lyase (4-hydroxybenzoate-forming) | 4-hydroxybenzoate + pyruvate <-> chorismate(2-) | intracellular | 4.1.3.40 | Shewana3_0125 or MetaCyc_GJ9K_130_MONOMER | -
chorismate hydroxymutase | chorismate(2-) <-> isochorismate(2-) | intracellular | 5.4.4.2, 5.4.99.6 | Shewana3_4071 or MetaCyc_GJ9K_4198_MONOMER | -
all-trans-octaprenyl-diphosphate:4-hydroxybenzoate 3-octaprenyltransferase | 4-hydroxybenzoate + all-trans-Octaprenyl diphosphate <-> diphosphate(3-) + 4-hydroxy-3-octaprenylbenzoate | intracellular | 2.5.1.-, 2.5.1.39 | Shewana3_0470 or MetaCyc_GJ9K_491_MONOMER | -
4-Hydroxybenzoyl-CoA hydrolase | H2O + 4-hydroxybenzoyl-CoA(4-) <-> H(+) + CoA + 4-hydroxybenzoate | intracellular | 3.1.2.23 | MetaCyc_GJ9K_351_MONOMER or MetaCyc_GJ9K_2636_MONOMER | -